KBase model GCF_000017625.1: Exchange and demand reactions
Organism: Methanoregula boonei 6A8
56 reactions.

Boundary reactions, extracellular space, leaves the system: Arsenate; Gly-Gln; CO2; Vitamin B12r; Gly-Tyr; Gly-Phe; ala-L-asp-L; Gly-Cys; ala-L-glu-L; Gly-Leu; Nitrate; GABA; Hg2+; gly-glu-L; met-L-ala-L; L-Lactate; gly-asn-L; Nitrite; Ala-His; L-Tryptophan; Gly-Met; Cys-Gly; ala-L-Thr-L; Ala-Gln; Cd2+; Arsenite; Cbl; L-alanylglycine; Ala-Leu; gly-pro-L; BIOT; L-Glutamate; gly-asp-L; PPi; Vitamin B12; Pb.

Boundary reactions, extracellular space, both ways: Fe2+; Co2+; Zn2+; Mg; Mn2+; Cl-; fe3; D-Glucose; NH3; Ni2+; Phosphate; Ca2+; K+; O2; H+; H2O; Cu2+; Sulfate.

Boundary reactions, cytosol, leaves the system: glycogen(n-1); Biomass.